Organism: Chryseolinea soli KIS68-18, genome GCF_003589925.1 (Bacteroidota); 8 of 12 orthologous groups of one pathway present.

- MenF, Isochorismate synthase (COG1169; EC 5.4.4.2): D4L85_RS27895 (WP_119757390.1, 402 aa)
- MenD, 2-succinyl-5-enolpyruvyl-6-hydroxy-3-cyclohexene-1-carboxylate synthase (COG1165; EC 2.2.1.9): D4L85_RS27900 (WP_119757391.1, 578 aa)
- MenH, 2-succinyl-6-hydroxy-2,4-cyclohexadiene-1-carboxylate synthase (COG0596; EC 4.2.99.20): D4L85_RS04485 (WP_119753189.1, 286 aa), D4L85_RS04565 (WP_228450773.1, 253 aa), D4L85_RS05180 (WP_119758665.1, 300 aa), D4L85_RS05550 (WP_119753382.1, 279 aa), D4L85_RS07750 (WP_119753792.1, 253 aa), D4L85_RS08435 (WP_119753907.1, 250 aa), D4L85_RS10810 (WP_119754325.1, 257 aa), D4L85_RS12500 (WP_119754618.1, 287 aa), D4L85_RS12600 (WP_119754637.1, 211 aa), D4L85_RS15385 (WP_119755122.1, 280 aa), D4L85_RS17045 (WP_119755431.1, 264 aa), D4L85_RS17270 (WP_119755474.1, 406 aa), D4L85_RS18075 (WP_228450524.1, 273 aa), D4L85_RS21435 (WP_228450572.1, 279 aa), D4L85_RS21575 (WP_119756249.1, 292 aa), D4L85_RS22805 (WP_160143929.1, 290 aa), D4L85_RS24175 (WP_119756728.1, 273 aa), D4L85_RS24505 (WP_119758926.1, 367 aa), D4L85_RS24790 (WP_119758935.1, 372 aa), D4L85_RS24850 (WP_119756846.1, 265 aa), D4L85_RS24855 (WP_119756847.1, 271 aa), D4L85_RS24860 (WP_119756848.1, 258 aa), D4L85_RS25410 (WP_119756941.1, 262 aa), D4L85_RS25465 (WP_160143996.1, 334 aa), D4L85_RS25775 (WP_221408651.1, 281 aa), D4L85_RS26470 (WP_119757129.1, 286 aa), D4L85_RS28800 (WP_119757564.1, 297 aa), D4L85_RS29720 (WP_119757763.1, 271 aa), D4L85_RS30165 (WP_119757848.1, 297 aa), D4L85_RS30290 (WP_119759005.1, 299 aa), D4L85_RS30880 (WP_119757976.1, 292 aa), D4L85_RS31545 (WP_119758092.1, 257 aa), D4L85_RS31555 (WP_119758094.1, 282 aa), D4L85_RS31560 (WP_119758095.1, 281 aa), D4L85_RS31615 (WP_119758105.1, 248 aa), D4L85_RS32680 (WP_119758299.1, 289 aa), D4L85_RS32875 (WP_119758336.1, 497 aa), D4L85_RS33360 (WP_119758428.1, 324 aa), D4L85_RS33775 (WP_119758502.1, 269 aa)
- MenE/FadK, O-succinylbenzoic acid-CoA ligase (COG0318; EC 6.2.1.26): D4L85_RS13740 (WP_119754837.1, 554 aa), D4L85_RS14395 (WP_119754950.1, 611 aa), D4L85_RS21810 (WP_119756294.1, 550 aa), D4L85_RS21955 (WP_119756319.1, 562 aa), D4L85_RS27915 (WP_119757394.1, 363 aa)
- MenB, 1,4-dihydroxy-2-naphthoyl-CoA synthase (COG0447; EC 4.1.3.36): D4L85_RS27905 (WP_119757392.1, 274 aa)
- FadM, 1,4-dihydroxy-2-naphthoyl-CoA hydrolase (COG0824; EC 3.1.2.28): D4L85_RS09315 (WP_119754068.1, 135 aa), D4L85_RS09885 (WP_119754163.1, 149 aa), D4L85_RS12675 (WP_119754651.1, 143 aa), D4L85_RS28595 (WP_119757514.1, 129 aa), D4L85_RS32130 (WP_228450699.1, 139 aa)
- MenA, 1,4-dihydroxy-2-naphthoate polyprenyltransferase (COG1575; EC 2.5.1.74): D4L85_RS08990 (WP_119754009.1, 295 aa), D4L85_RS32240 (WP_119758221.1, 298 aa)
- MtnN, Futalosine hydrolase (COG0775; EC 3.2.2.26): D4L85_RS05390 (WP_228450784.1, 289 aa), D4L85_RS19675 (WP_073139457.1, 255 aa)
Not found in this genome: MenC (COG1441), MqnA (COG1427), Add (COG1816), MqnD (COG2107)

Pathway or system: Menaquinone biosynthesis.
